Threonine biosynthesis in Selenobaculum gbiensis ICN-92133

Genome GCF_030273445.1 (Negativicutes); 2 of 3 orthologous groups present.

- ThrB, Homoserine kinase (COG0083; EC 2.7.1.39): P3F81_RS06715 (WP_147668902.1, 303 aa)
  L-homoserine + ATP = O-phospho-L-homoserine + ADP + H(+)
- ThrC, Threonine synthase (COG0498; EC 4.2.3.1): P3F81_RS04930 (WP_147668162.1, 497 aa)
  O-phospho-L-homoserine + H2O = L-threonine + phosphate
Not found in this genome: SrkA (COG2334)
